AGORA2 Gordonia rubripertincta NBRC 101908: Tyrosine metabolism
Organism: Gordonia rubripertincta NBRC 101908
11 reactions and 24 genes.
Reactions are grouped by the subsystem they have in other AGORA2 strains.

1. 3, 4-Dihydroxyphenylethyleneglycol:NAD+ Oxidoreductase (34DHOXPEGOX), EC 1.1.1.1
   3,4-Dihydroxymandelaldehyde + H+ + NADH ⇌ 3,4-Dihydroxyphenylethyleneglycol + NAD+  (cytoplasm)
   Genes: g.23931.CDS.4429 or g.23931.CDS.354 or g.23931.CDS.1056 or g.23931.CDS.3920 or g.23931.CDS.96 or g.23931.CDS.1533 or g.23931.CDS.821 or g.23931.CDS.3196 or g.23931.CDS.3338
   Rhea 31150; KEGG R04880; MetaNetX MNXR94833

2. 3-Hydroxyphenylacetate,NADH:oxygen oxidoreductase (3-hydroxylating) (3HPHACOX), EC 1.14.13.3
   3-Hydroxyphenylacetate + H+ + NADH + O2 → (3,4-dihydroxyphenyl)acetate + H2O + NAD+  (cytoplasm)
   Genes: g.23931.CDS.4317
   MetaNetX MNXR15304

3. 4 carboxy 2 hydroxymuconate 6 semialdehyde dehydrogenase (4C2HM6SADH), EC 1.1.1.312
   5-Carboxymethyl-2-hydroxymuconate semialdehyde + H2O + NAD+ → 5-Carboxymethyl-2-hydroxymuconate + 2 H+ + NADH  (cytoplasm)
   Genes: g.23931.CDS.679
   MetaNetX MNXR56603

4. 5 carboxymethyl 2 hydroxymuconate delta isomerase (5CM2HMUDI), EC 5.3.3.10
   5-Carboxymethyl-2-hydroxymuconate ⇌ 5-Carboxy-2-oxohept-3-enedioate  (cytoplasm)
   Genes: g.23931.CDS.3632
   MetaNetX MNXR81415

5. 4-hydroxyphenylacetate,nadh[c]:oxygen oxidoreductase (3-hydroxylating) (4HP34DHPD), EC 1.14.13.3
   4-hydroxyphenylacetate + H+ + NADH + O2 → (3,4-dihydroxyphenyl)acetate + H2O + NAD+  (cytoplasm)
   Genes: g.23931.CDS.4317
   MetaNetX MNXR72011

6. Homogentisate:Oxygen 1, 2-Oxidoreductase (Decyclizing) (HGNTOR), EC 1.13.11.5
   homogentisate + O2 → 4-maleylacetoacetate + H+  (cytoplasm)
   Genes: g.23931.CDS.780
   Rhea 15452; KEGG R02519; MetaNetX MNXR100628

7. Arogenate dehydrogenase (NAD+) (L_AROND), EC 1.3.1.43
   L-Arogenate + NAD+ ⇌ CO2 + NADH + L-tyrosine  (cytoplasm)
   Genes: 1077975.4.2660_22.peg or 1077975.4.3297_24.peg
   MetaNetX MNXR7251

8. Arogenate dehydrogenase (NADP+) (L_ARONR), EC 1.3.1.78
   L-Arogenate + NADP+ ⇌ CO2 + NADPH + L-tyrosine  (cytoplasm)
   Genes: g.23931.CDS.2840
   MetaNetX MNXR8606

9. Tyrosine Transaminase (TYRTA), EC 2.6.1.1, 2.6.1.5, 2.6.1.57, 2.6.1.9
   2-Oxoglutarate + L-tyrosine ⇌ 3-(4-hydroxyphenyl)pyruvate + L-glutamate  (cytoplasm)
   Genes: 1077975.4.1100_21.peg or 1077975.4.1329_20.peg or 1077975.4.1561_21.peg or 1077975.4.1908_21.peg or 1077975.4.2664_17.peg or 1077975.4.988_21.peg
   KEGG R00734; MetaNetX MNXR105000

10. 2-oxo-hept-3-ene-1,7-dioate hydratase (OHEDH), EC 4.2.1.-
   2-Oxohept-3-ene-1,7-dioate + H2O → 2,4-Dihydroxyhept-2-enedioate  (cytoplasm)
   Genes: g.23931.CDS.546 or g.23931.CDS.3589
   MetaNetX MNXR83522

11. prephenate dehydrogenase (PPND), EC 1.3.1.12
   NAD+ + Prephenate → 3-(4-hydroxyphenyl)pyruvate + CO2 + NADH  (cytoplasm)
   Genes: 1077975.4.3297_24.peg
   MetaNetX MNXR4402

Genes: g.23931.CDS.4429, g.23931.CDS.354, g.23931.CDS.1056, g.23931.CDS.3920, g.23931.CDS.96, g.23931.CDS.1533, g.23931.CDS.821, g.23931.CDS.3196, g.23931.CDS.3338, g.23931.CDS.4317, g.23931.CDS.679, g.23931.CDS.3632, g.23931.CDS.780, 1077975.4.2660_22.peg, 1077975.4.3297_24.peg, g.23931.CDS.2840, g.23931.CDS.546, g.23931.CDS.3589, 1077975.4.1100_21.peg, 1077975.4.1329_20.peg, 1077975.4.1561_21.peg, 1077975.4.1908_21.peg, 1077975.4.2664_17.peg, 1077975.4.988_21.peg